Organism: Ananas comosus
Source: MapMan bin assignment (PLAZA 5.0)

Genes assigned to this bin (1):
- LOC109710947 (ribonucleoside-diphosphate reductase large subunit)

MapMan bin: Nucleotide metabolism > deoxynucleotides > biosynthesis > ribonucleoside-diphosphate reductase heterodimer > large subunit
Identifier: 6.3.1.1.1
Parent bin: Nucleotide metabolism > deoxynucleotides > biosynthesis > ribonucleoside-diphosphate reductase heterodimer
